# Cysteine and methionine metabolism - Heliorestis convoluta
KEGG pathway hcv00270
Organism: Heliorestis convoluta (Prokaryotes > Bacteria > Clostridia > Heliorestis)
Genes are placed on KEGG's reference pathway by orthology. The organism may not use every step.
Class: Metabolism > Amino acid metabolism

Methionine biosynthesis, aspartate => homoserine => methionine (module M00017, complete in this genome)
1. L-Aspartate => 4-Phospho-L-aspartate. ATP + L-Aspartate <=> ADP + 4-Phospho-L-aspartate (R00480, EC 2.7.2.4). Catalysed by aspartate kinase: FTV88_1647, FTV88_2139.
2. 4-Phospho-L-aspartate => L-Aspartate 4-semialdehyde. L-Aspartate 4-semialdehyde + Orthophosphate + NADP+ <=> 4-Phospho-L-aspartate + NADPH + H+ (R02291, EC 1.2.1.11). Catalysed by aspartate-semialdehyde dehydrogenase: asd (FTV88_2138).
3. L-Aspartate 4-semialdehyde <=> L-Homoserine. L-Homoserine + NAD+ <=> L-Aspartate 4-semialdehyde + NADH + H+ (R01773, EC 1.1.1.3). Catalysed by homoserine dehydrogenase: FTV88_1644. Alternatively: L-Homoserine + NADP+ <=> L-Aspartate 4-semialdehyde + NADPH + H+ (R01775, EC 1.1.1.3). Catalysed by homoserine dehydrogenase: FTV88_1644.
4. L-Homoserine <=> O-Succinyl-L-homoserine. Succinyl-CoA + L-Homoserine <=> CoA + O-Succinyl-L-homoserine (R01777, EC 2.3.1.46). Catalysed by homoserine O-acetyltransferase/O-succinyltransferase: metX (FTV88_0494).
5. O-Succinyl-L-homoserine => L-Cystathionine. O-Succinyl-L-homoserine + L-Cysteine <=> L-Cystathionine + Succinate (R03260, EC 2.5.1.48). Catalysed by cystathionine gamma-synthase: FTV88_3052.
6. From the product of step 3: L-Homoserine => O-Phospho-L-homoserine. ATP + L-Homoserine <=> ADP + O-Phospho-L-homoserine (R01771, EC 2.7.1.39). Catalysed by homoserine kinase: FTV88_1646.
7. O-Phospho-L-homoserine => L-Cystathionine. Reaction R13363. No gene is listed for this step.
8. L-Cystathionine => L-Homocysteine. L-Cystathionine + H2O <=> L-Homocysteine + Ammonia + Pyruvate (R01286, EC 4.4.1.13). Catalysed by cysteine-S-conjugate beta-lyase: metC (FTV88_3051).
9. L-Homocysteine => L-Methionine. 5-Methyltetrahydrofolate + L-Homocysteine <=> Tetrahydrofolate + L-Methionine (R00946, EC 2.1.1.13). Catalysed by 5-methyltetrahydrofolate--homocysteine methyltransferase: FTV88_2350.

Cysteine biosynthesis, serine => cysteine (module M00021, complete in this genome)
1. L-Serine <=> O-Acetyl-L-serine. L-Serine + Acetyl-CoA <=> O-Acetyl-L-serine + CoA (R00586, EC 2.3.1.30). Catalysed by serine O-acetyltransferase: cysE (FTV88_3133).
2. O-Acetyl-L-serine + Hydrogen sulfide => L-Cysteine. O-Acetyl-L-serine + Hydrogen sulfide <=> L-Cysteine + Acetate (R00897, EC 2.5.1.47). Catalysed by cysteine synthase: cysK (FTV88_3054).

Methionine degradation (module M00035, partly present)
1. L-Methionine => S-Adenosyl-L-methionine. Orthophosphate + Diphosphate + S-Adenosyl-L-methionine <=> ATP + L-Methionine + H2O (R00177, EC 2.5.1.6). Catalysed by S-adenosylmethionine synthetase: metK (FTV88_1878).
2. S-Adenosyl-L-methionine => S-Adenosyl-L-homocysteine. S-Adenosyl-L-methionine + DNA cytosine <=> S-Adenosyl-L-homocysteine + 5-Methylcytosine in DNA (R04858, EC 2.1.1.37). Catalysed by DNA (cytosine-5)-methyltransferase 1: FTV88_1533, FTV88_1576.
3. S-Adenosyl-L-homocysteine => L-Homocysteine. S-Adenosyl-L-homocysteine + H2O <=> Adenosine + L-Homocysteine (R00192, EC 3.13.2.1). Catalysed by adenosylhomocysteinase: ahcY (FTV88_2156).
4. L-Serine + L-Homocysteine => L-Cystathionine. Reaction R01290. No gene is listed for this step.

Further reactions
  S-Adenosyl-L-methionine => S-Adenosylmethioninamine. S-Adenosyl-L-methionine + H+ <=> S-Adenosylmethioninamine + CO2 (R00178, EC 4.1.1.50). Catalysed by S-adenosylmethionine decarboxylase: speD (FTV88_1011).
  S-Adenosylmethioninamine => 5'-Methylthioadenosine. S-Adenosylmethioninamine + Putrescine <=> 5'-Methylthioadenosine + Spermidine (R01920, EC 2.5.1.16). Catalysed by spermidine synthase: FTV88_2999, FTV88_0089.
  5'-Methylthioadenosine => S-Methyl-5-thio-D-ribose 1-phosphate. 5'-Methylthioadenosine + Orthophosphate <=> Adenine + S-Methyl-5-thio-D-ribose 1-phosphate (R01402, EC 2.4.2.28). Catalysed by purine-nucleoside/S-methyl-5'-thioadenosine phosphorylase / adenosine deaminase: pgeF (FTV88_1834).
  S-Methyl-5-thio-D-ribose 1-phosphate <=> S-Methyl-5-thio-D-ribulose 1-phosphate (R04420, EC 5.3.1.23). Catalysed by methylthioribose-1-phosphate isomerase: mtnA (FTV88_2029).
  Methanethiol => L-Methionine. O-Acetyl-L-homoserine + Methanethiol <=> L-Methionine + Acetate (R00651, EC 2.5.1.49). Catalysed by O-acetylhomoserine (thiol)-lyase: FTV88_0495.
  5'-Methylthioadenosine => 5'-S-Methyl-5'-thioinosine. 5'-Methylthioadenosine + H2O <=> 5'-S-Methyl-5'-thioinosine + Ammonia (R09660, EC 3.5.4.31). Catalysed by 5-methylthioadenosine/S-adenosylhomocysteine deaminase: FTV88_2030.
  5'-S-Methyl-5'-thioinosine => S-Methyl-5-thio-D-ribose 1-phosphate. 5'-S-Methyl-5'-thioinosine + Orthophosphate <=> Hypoxanthine + S-Methyl-5-thio-D-ribose 1-phosphate (R09668, EC 2.4.2.44). Catalysed by 5'-methylthioinosine phosphorylase: mtnP (FTV88_2028).
  S-Inosyl-L-homocysteine => S-Adenosyl-L-homocysteine. S-Adenosyl-L-homocysteine + H2O <=> S-Inosyl-L-homocysteine + Ammonia (R00193, EC 3.5.4.28). Catalysed by 5-methylthioadenosine/S-adenosylhomocysteine deaminase: FTV88_2030.
  L-Homoserine => O-Acetyl-L-homoserine. Acetyl-CoA + L-Homoserine <=> CoA + O-Acetyl-L-homoserine (R01776, EC 2.3.1.31). Catalysed by homoserine O-acetyltransferase/O-succinyltransferase: metX.
  O-Acetyl-L-homoserine => L-Homocysteine. O-Acetyl-L-homoserine + Hydrogen sulfide <=> L-Homocysteine + Acetate (R01287, EC 2.5.1.49). Catalysed by O-acetylhomoserine (thiol)-lyase: FTV88_0495.
  O-Acetyl-L-homoserine => L-Homocysteine. O-Acetyl-L-homoserine + Thiosulfate + Thioredoxin + H+ <=> L-Homocysteine + Sulfite + Thioredoxin disulfide + Acetate (R02026). Catalysed by cystathionine gamma-synthase: FTV88_3052; O-acetylhomoserine (thiol)-lyase: FTV88_0495.
  O-Acetyl-L-homoserine => L-Cystathionine. O-Acetyl-L-homoserine + L-Cysteine <=> L-Cystathionine + Acetate (R03217, EC 2.5.1.48). Catalysed by cystathionine gamma-synthase: FTV88_3052.
  O-Succinyl-L-homoserine => 2-Oxobutanoate. O-Succinyl-L-homoserine + H2O <=> 2-Oxobutanoate + Succinate + Ammonia (R00999, EC 2.5.1.48). Catalysed by cystathionine gamma-synthase: FTV88_3052.
  2-Oxobutanoate <=> (S)-2-Aminobutanoate. (S)-2-Aminobutanoate + 2-Oxoglutarate <=> 2-Oxobutanoate + L-Glutamate (R10991, EC 2.6.1.42). Catalysed by branched-chain amino acid aminotransferase: FTV88_0906, FTV88_0228.
  (S)-2-Aminobutanoate => gamma-L-Glutamyl-L-2-aminobutyrate. ATP + L-Glutamate + (S)-2-Aminobutanoate <=> ADP + Orthophosphate + gamma-L-Glutamyl-L-2-aminobutyrate (R10993, EC 6.3.2.2). Catalysed by glutamate---cysteine ligase: gshAB (FTV88_0636).
  O-Succinyl-L-homoserine => L-Homocysteine. O-Succinyl-L-homoserine + Hydrogen sulfide <=> L-Homocysteine + Succinate (R01288, EC 2.5.1.48). Catalysed by cystathionine gamma-synthase: FTV88_3052.
  L-Cysteine <=> Pyruvate. L-Cysteine + H2O <=> Hydrogen sulfide + Pyruvate + Ammonia (R00782, EC 4.4.1.13). Catalysed by cysteine-S-conjugate beta-lyase: metC.
  3-Sulfino-L-alanine => 3-Sulfinylpyruvate. 3-Sulfino-L-alanine + 2-Oxoglutarate <=> 3-Sulfinylpyruvate + L-Glutamate (R02619, EC 2.6.1.1). Catalysed by aspartate aminotransferase: FTV88_0212.
  L-Cysteine <=> Mercaptopyruvate. L-Cysteine + 2-Oxoglutarate <=> Mercaptopyruvate + Glutamate (R00896, EC 2.6.1.1). Catalysed by aspartate aminotransferase: FTV88_0212.
  L-Cysteate <=> 3-Sulfopyruvate. L-Cysteate + 2-Oxoglutarate <=> 3-Sulfopyruvate + L-Glutamate (R02433, EC 2.6.1.1). Catalysed by aspartate aminotransferase: FTV88_0212.
  L-Cystine => Thiocysteine. L-Cystine + H2O <=> Pyruvate + Ammonia + Thiocysteine (R02408, EC 4.4.1.13). Catalysed by cysteine-S-conjugate beta-lyase: metC.
  O-Phospho-L-serine <=> 3-Phosphonooxypyruvate. O-Phospho-L-serine + 2-Oxoglutarate <=> 3-Phosphonooxypyruvate + L-Glutamate (R04173, EC 2.6.1.52). Catalysed by phosphoserine aminotransferase: serC (FTV88_1732).
  3-Phosphonooxypyruvate <=> 3-Phospho-D-glycerate. 3-Phospho-D-glycerate + NAD+ <=> 3-Phosphonooxypyruvate + NADH + H+ (R01513, EC 1.1.1.95). Catalysed by D-3-phosphoglycerate dehydrogenase / 2-oxoglutarate reductase: serA (FTV88_2445).
  O-Phospho-L-serine => L-Cysteine. O-Phospho-L-serine + Hydrogen sulfide <=> L-Cysteine + Orthophosphate (R07274, EC 2.5.1.47). Catalysed by cysteine synthase: cysK.
  (2R)-3-Sulfolactate <=> 3-Sulfopyruvate. (2R)-3-Sulfolactate + NAD+ <=> 3-Sulfopyruvate + NADH + H+ (R07136, EC 1.1.1.37). Catalysed by malate dehydrogenase: mdh (FTV88_2411).

Modules complete in this genome
  Cysteine biosynthesis, serine => cysteine (M00021)
  Methionine biosynthesis, aspartate => homoserine => methionine (M00017)
